Peptidoglycan biosynthesis in Gillisia mitskevichiae

Class: Cell wall biogenesis. Proteins placed by automatic annotation (unreviewed entries).

Member: D-alanine--D-alanine ligase (EC 6.3.2.4). Genes: ddl (BC962_2932, A0A495NZW6)
  2 D-alanine + ATP = D-alanyl-D-alanine + ADP + phosphate + H(+) [RHEA:11224]
Member: UDP-N-acetylmuramate dehydrogenase (EC 1.3.1.98). Genes: murB (BC962_2951, A0A495P061)
  UDP-N-acetyl-alpha-D-muramate + NADP(+) = UDP-N-acetyl-3-O-(1-carboxyvinyl)-alpha-D-glucosamine + NADPH + H(+) [RHEA:12248]
Member: glutamate racemase (EC 5.1.1.3). Genes: murI (BC962_0946, A0A495PZL4)
  L-glutamate = D-glutamate [RHEA:12813]
Member: UDP-N-acetylmuramoyl-L-alanine--D-glutamate ligase (EC 6.3.2.9). Genes: murD (BC962_2710, A0A495P500)
  UDP-N-acetyl-alpha-D-muramoyl-L-alanine + D-glutamate + ATP = UDP-N-acetyl-alpha-D-muramoyl-L-alanyl-D-glutamate + ADP + phosphate + H(+) [RHEA:16429]
Member: UDP-N-acetylglucosamine 1-carboxyvinyltransferase (EC 2.5.1.7). Genes: murA (BC962_1523, A0A495PRL3)
  phosphoenolpyruvate + UDP-N-acetyl-alpha-D-glucosamine = UDP-N-acetyl-3-O-(1-carboxyvinyl)-alpha-D-glucosamine + phosphate [RHEA:18681]
Member: UDP-N-acetylmuramate--L-alanine ligase (EC 6.3.2.8). Genes: murC (BC962_2713, A0A495P8E9)
  UDP-N-acetyl-alpha-D-muramate + L-alanine + ATP = UDP-N-acetyl-alpha-D-muramoyl-L-alanine + ADP + phosphate + H(+) [RHEA:23372]
Member: UDP-N-acetylmuramoyl-L-alanyl-D-glutamate--2,6-diaminopimelate ligase (EC 6.3.2.13). Genes: murE (BC962_2708, A0A495P330)
  UDP-N-acetyl-alpha-D-muramoyl-L-alanyl-D-glutamate + meso-2,6-diaminopimelate + ATP = UDP-N-acetyl-alpha-D-muramoyl-L-alanyl-gamma-D-glutamyl-meso-2,6-diaminopimelate + ADP + phosphate + H(+) [RHEA:23676]
Member: peptidoglycan glycosyltransferase (EC 2.4.99.28). Genes: mtgA (BC962_0298, A0A495PWZ5)
  [GlcNAc-(1->4)-Mur2Ac(oyl-L-Ala-gamma-D-Glu-L-Lys-D-Ala-D-Ala)](n)-di-trans,octa-cis-undecaprenyl diphosphate + beta-D-GlcNAc-(1->4)-Mur2Ac(oyl-L-Ala-gamma-D-Glu-L-Lys-D-Ala-D-Ala)-di-trans,octa-cis-undecaprenyl diphosphate = [GlcNAc-(1->4)-Mur2Ac(oyl-L-Ala-gamma-D-Glu-L-Lys-D-Ala-D-Ala)](n+1)-di-trans,octa-cis-undecaprenyl diphosphate + di-trans,octa-cis-undecaprenyl diphosphate + H(+) [RHEA:23708]
Member: UDP-N-acetylmuramoyl-tripeptide--D-alanyl-D-alanine ligase (EC 6.3.2.10). Genes: murF (BC962_2578, A0A495P4K7)
  D-alanyl-D-alanine + UDP-N-acetyl-alpha-D-muramoyl-L-alanyl-gamma-D-glutamyl-meso-2,6-diaminopimelate + ATP = UDP-N-acetyl-alpha-D-muramoyl-L-alanyl-gamma-D-glutamyl-meso-2,6-diaminopimeloyl-D-alanyl-D-alanine + ADP + phosphate + H(+) [RHEA:28374]
Member: phospho-N-acetylmuramoyl-pentapeptide-transferase (EC 2.7.8.13). Genes: mraY (BC962_2709, A0A495P4X2)
  UDP-N-acetyl-alpha-D-muramoyl-L-alanyl-gamma-D-glutamyl-meso-2,6-diaminopimeloyl-D-alanyl-D-alanine + di-trans,octa-cis-undecaprenyl phosphate = di-trans,octa-cis-undecaprenyl diphospho-N-acetyl-alpha-D-muramoyl-L-alanyl-D-glutamyl-meso-2,6-diaminopimeloyl-D-alanyl-D-alanine + UMP [RHEA:28386]
Member: undecaprenyldiphospho-muramoylpentapeptide beta-N-acetylglucosaminyltransferase (EC 2.4.1.227). Genes: murG (BC962_2712, A0A495P6J7)
  di-trans,octa-cis-undecaprenyl diphospho-N-acetyl-alpha-D-muramoyl-L-alanyl-D-glutamyl-meso-2,6-diaminopimeloyl-D-alanyl-D-alanine + UDP-N-acetyl-alpha-D-glucosamine = di-trans,octa-cis-undecaprenyl diphospho-[N-acetyl-alpha-D-glucosaminyl-(1->4)]-N-acetyl-alpha-D-muramoyl-L-alanyl-D-glutamyl-meso-2,6-diaminopimeloyl-D-alanyl-D-alanine + UDP + H(+) [RHEA:31227]
Other members. Genes: BC962_2984 (A0A495NZW2), BC962_1791 (A0A495PXL4)
